1-deoxy-D-xylulose 5-phosphate biosynthesis in Clostridium ragsdalei P11

Class: Metabolic intermediate biosynthesis. Proteins placed by automatic annotation (unreviewed entries).

Sub-pathway: 1-deoxy-D-xylulose 5-phosphate from D-glyceraldehyde 3-phosphate and pyruvate
Step 1 of 1: 1-deoxy-D-xylulose-5-phosphate synthase (EC 2.2.1.7). Genes: dxs_1 (CLRAG_12300, A0A1A6AXW0)
  D-glyceraldehyde 3-phosphate + pyruvate + H(+) = 1-deoxy-D-xylulose 5-phosphate + CO2 [RHEA:12605]
